Organism: Equus caballus

Receptors in cell-cell communication lists:
- CD44 (CD44 antigen): listed by ConnectomeDB2025; inferred from the human pair; PMID 30712922
- FGFR3: listed by ConnectomeDB2025; inferred from the human pair; PMID 25260943
- P2RX4: listed by ConnectomeDB2025; inferred from the human pair; PMID 19605353
- P2RX7: listed by ConnectomeDB2025; inferred from the human pair; PMID 19605353
- TLR2 (Toll-like receptor 2): listed by ConnectomeDB2025; inferred from the human pair; PMID 16025156
- TLR4 (Toll-like receptor 4): listed by ConnectomeDB2025; inferred from the human pair; PMID 16025156

Ligand: BGN
Protein name: Biglycan